Organism: Candidatus Brocadia fulgida. Proteins placed by automatic annotation (unreviewed entries).

Sub-pathway: CMP-3-deoxy-D-manno-octulosonate from 3-deoxy-D-manno-octulosonate and CTP
Step 1 of 1: 3-deoxy-manno-octulosonate cytidylyltransferase (EC 2.7.7.38). Genes: kdsB (BROFUL_03103, A0A0M2URE5)
  3-deoxy-alpha-D-manno-oct-2-ulosonate + CTP = CMP-3-deoxy-beta-D-manno-octulosonate + diphosphate [RHEA:23448]

Pathway: CMP-3-deoxy-D-manno-octulosonate biosynthesis (nucleotide-sugar biosynthesis) in Candidatus Brocadia fulgida.
